Galactose metabolism in Pongo abelii

Class: Carbohydrate metabolism. Proteins placed by automatic annotation (unreviewed entries).

Member: aldose 1-epimerase (EC 5.1.3.3). Genes: GALM (A0A6D2WIQ5)
  alpha-D-glucose = beta-D-glucose [RHEA:10264]
  alpha-D-galactose = beta-D-galactose [RHEA:28675]
Member: UDP-glucose--hexose-1-phosphate uridylyltransferase (EC 2.7.7.12). Genes: GALT (H2PRV8)
  alpha-D-galactose 1-phosphate + UDP-alpha-D-glucose = alpha-D-glucose 1-phosphate + UDP-alpha-D-galactose [RHEA:13989]
Member: UDP-glucose 4-epimerase (EC 5.1.3.2); UDP-N-acetylglucosamine 4-epimerase (EC 5.1.3.7). Genes: HMGCL (A0A2J8SIZ4)
  UDP-alpha-D-glucose = UDP-alpha-D-galactose [RHEA:22168]
  UDP-N-acetyl-alpha-D-glucosamine = UDP-N-acetyl-alpha-D-galactosamine [RHEA:20517]
Member: aldose 1-epimerase (EC 5.1.3.3). Genes: GALM (A0A2J8SWN5)
  alpha-D-galactose = beta-D-galactose [RHEA:28675]
